Subunit: TMEM260
Organism: Homo sapiens

Predicted complexes listed under this subunit:
- CXCL16, TMEM260 [hu.MAP3]